Biotin metabolism in Lachnoclostridium sp. SNUG30386 / [Clostridium] sp. CAG:43 (metagenomic species pangenome msp_0346)
Subsystem of Gut microbiome atlas model msp_0346, a genome-scale metabolic model of Lachnoclostridium sp. SNUG30386 / [Clostridium] sp. CAG:43 (metagenomic species pangenome msp_0346). It holds 4 reactions.
The model file names no subsystems; reactions are grouped by the subsystem or pathway that their identifiers have in BiGG, VMH, KEGG or MetaCyc, so a group may be only a fragment of its pathway.

reaction | equation | compartment | EC | gene rule | PMID
Biotin:CoA ligase (AMP-forming) | PPi + Biotinyl-5-AMP → ATP + H+ + BIOT | cytosol | 6.2.1.11, 6.3.4.9, 6.3.4.10, 6.3.4.11, 6.3.4.15 | - | -
7,8-Diaminononanoate:carbon-dioxide cyclo-ligase | ATP + CO2 + 7-8-Diaminononanoate → ADP + Phosphate + 3 H+ + Dethiobiotin | cytosol | 6.3.3.3 | - | -
S-Adenosyl-L-methionine:8-amino-7-oxononanoate aminotransferase | 7-8-Diaminononanoate + S-Adenosyl-4-methylthio-2-oxobutanoate → S-Adenosyl-L-methionine + 8-Amino-7-oxononanoate | cytosol | 2.6.1.62 | - | -
Biotinyl-5'-AMP:apo-[carboxylase] ligase (AMP-forming) | Biotinyl-5-AMP + Apo-[carboxylase] → AMP + Holo-[carboxylase] | cytosol | 6.3.4.9, 6.3.4.10, 6.3.4.11, 6.3.4.15 | - | -